Peptidoglycan biosynthesis in Halalkalibacter krulwichiae

Class: Cell wall biogenesis. Proteins placed by automatic annotation (unreviewed entries).

Member: D-alanine--D-alanine ligase (EC 6.3.2.4). Genes: ddl (BkAM31D_01725, A0A1X9MAR8)
  2 D-alanine + ATP = D-alanyl-D-alanine + ADP + phosphate + H(+) [RHEA:11224]
Member: UDP-N-acetylmuramate dehydrogenase (EC 1.3.1.98). Genes: murB (BkAM31D_15245, A0A1X9MHR9)
  UDP-N-acetyl-alpha-D-muramate + NADP(+) = UDP-N-acetyl-3-O-(1-carboxyvinyl)-alpha-D-glucosamine + NADPH + H(+) [RHEA:12248]
Member: glutamate racemase (EC 5.1.1.3). Genes: murI (BkAM31D_18345, A0A1X9MG81)
  L-glutamate = D-glutamate [RHEA:12813]
Member: UDP-N-acetylglucosamine 1-carboxyvinyltransferase (EC 2.5.1.7). Genes: murAA (BkAM31D_24350, A0A1X9MH19), murAB (BkAM31D_24605, A0A1X9MH50)
  phosphoenolpyruvate + UDP-N-acetyl-alpha-D-glucosamine = UDP-N-acetyl-3-O-(1-carboxyvinyl)-alpha-D-glucosamine + phosphate [RHEA:18681]
Member: UDP-N-acetylmuramate--L-alanine ligase (EC 6.3.2.8). Genes: murC (BkAM31D_18980, A0A1X9MJC6)
  UDP-N-acetyl-alpha-D-muramate + L-alanine + ATP = UDP-N-acetyl-alpha-D-muramoyl-L-alanine + ADP + phosphate + H(+) [RHEA:23372]
Member: UDP-N-acetylmuramoyl-L-alanyl-D-glutamate--2,6-diaminopimelate ligase (EC 6.3.2.13). Genes: murE_2 (BkAM31D_15275, A0A1X9MCD6)
  UDP-N-acetyl-alpha-D-muramoyl-L-alanyl-D-glutamate + meso-2,6-diaminopimelate + ATP = UDP-N-acetyl-alpha-D-muramoyl-L-alanyl-gamma-D-glutamyl-meso-2,6-diaminopimelate + ADP + phosphate + H(+) [RHEA:23676]
Member: UDP-N-acetylmuramoyl-tripeptide--D-alanyl-D-alanine ligase (EC 6.3.2.10). Genes: murF (BkAM31D_01730, A0A1X9ME08)
  D-alanyl-D-alanine + UDP-N-acetyl-alpha-D-muramoyl-L-alanyl-gamma-D-glutamyl-meso-2,6-diaminopimelate + ATP = UDP-N-acetyl-alpha-D-muramoyl-L-alanyl-gamma-D-glutamyl-meso-2,6-diaminopimeloyl-D-alanyl-D-alanine + ADP + phosphate + H(+) [RHEA:28374]
Member: phospho-N-acetylmuramoyl-pentapeptide-transferase (EC 2.7.8.13). Genes: mraY (BkAM31D_15270, A0A1X9MCG8)
  UDP-N-acetyl-alpha-D-muramoyl-L-alanyl-gamma-D-glutamyl-meso-2,6-diaminopimeloyl-D-alanyl-D-alanine + di-trans,octa-cis-undecaprenyl phosphate = di-trans,octa-cis-undecaprenyl diphospho-N-acetyl-alpha-D-muramoyl-L-alanyl-D-glutamyl-meso-2,6-diaminopimeloyl-D-alanyl-D-alanine + UMP [RHEA:28386]
Member: undecaprenyldiphospho-muramoylpentapeptide beta-N-acetylglucosaminyltransferase (EC 2.4.1.227). Genes: murG (BkAM31D_15250, A0A1X9MKD7)
  di-trans,octa-cis-undecaprenyl diphospho-N-acetyl-alpha-D-muramoyl-L-alanyl-D-glutamyl-meso-2,6-diaminopimeloyl-D-alanyl-D-alanine + UDP-N-acetyl-alpha-D-glucosamine = di-trans,octa-cis-undecaprenyl diphospho-[N-acetyl-alpha-D-glucosaminyl-(1->4)]-N-acetyl-alpha-D-muramoyl-L-alanyl-D-glutamyl-meso-2,6-diaminopimeloyl-D-alanyl-D-alanine + UDP + H(+) [RHEA:31227]
Other members. Genes: dacA (BkAM31D_00070, A0A1X9M6T2), pbpH_1 (BkAM31D_05655, A0A1X9M7F0), dacB (BkAM31D_10575, A0A1X9MA02), ykuD_2 (BkAM31D_06305, A0A1X9MA76), pbpH_2 (BkAM31D_12350, A0A1X9MAV0), murE_1 (BkAM31D_13975, A0A1X9MBT5), pbpB (BkAM31D_15285, A0A1X9MCA6), murD_2 (BkAM31D_15265, A0A1X9MCB4), spoVD (BkAM31D_15280, A0A1X9MCH0), dacF (BkAM31D_06360, A0A1X9MD80), ykuD_1 (BkAM31D_05905, A0A1X9MG51), ykuD_3 (BkAM31D_24930, A0A1X9MHA3), pbp_1 (BkAM31D_11510, A0A1X9MIG7)
